# Acarbose and validamycin biosynthesis - Bacteroides caccae
KEGG pathway bcac00525
Organism: Bacteroides caccae (Prokaryotes > Bacteria > Bacteroidota > Bacteroides)
The steps and any description are KEGG's general ones. This genome's genes are matched to them by orthology.
Class: Metabolism > Biosynthesis of other secondary metabolites

Reactions
* D-Glucose 1-phosphate => dTDP-glucose. dTTP + D-Glucose 1-phosphate <=> Diphosphate + dTDP-glucose (R02328, EC 2.7.7.24). Catalysed by glucose-1-phosphate thymidylyltransferase: rfbA (CGC64_17965).
* dTDP-glucose => dTDP-4-oxo-6-deoxy-D-glucose. dTDP-glucose <=> dTDP-4-oxo-6-deoxy-D-glucose + H2O (R06513, EC 4.2.1.46). Catalysed by dTDP-glucose 4,6-dehydratase: rfbB (CGC64_17960).
